A KEGG organism pathway
Organism: Brevundimonas naejangsanensis (Prokaryotes > Bacteria > Alphaproteobacteria > Brevundimonas)
Derived from the reference map by orthology, which does not show that the pathway is active here.

## Genes
- DA69_12470: endonuclease III [K10773; EC 3.2.2.-, 4.2.99.18]
- DA69_01675: A/G-specific adenine glycosylase [K03575; EC 3.2.2.31]
- DA69_13230: DNA-formamidopyrimidine glycosylase [K10563; EC 3.2.2.23, 4.2.99.18]
- DA69_09580: DNA-3-methyladenine glycosylase [K01247; EC 3.2.2.21]
- DA69_10200: AraC family transcriptional regulator [K13529; EC 3.2.2.21]
- DA69_06560: uracil-DNA glycosylase [K21929; EC 3.2.2.27]
- DA69_11465: uracil-DNA glycosylase [K21929; EC 3.2.2.27]
- DA69_01270: uracil-DNA glycosylase [K21929; EC 3.2.2.27]
- DA69_04440: exodeoxyribonuclease III [K01142; EC 3.1.11.2]
- DA69_07105: exodeoxyribonuclease III [K01142; EC 3.1.11.2]
- DA69_12190: exodeoxyribonuclease III [K01142; EC 3.1.11.2]
- DA69_11350: DNA polymerase I [K02335; EC 2.7.7.7]
- DA69_03565: single-stranded-DNA-specific exonuclease RecJ [K07462; EC 3.1.-.-]
- DA69_02810: DNA ligase (NAD(+)) LigA [K01972; EC 6.5.1.2]

The pathway described above: Base excision repair - Brevundimonas naejangsanensis
KEGG pathway bne03410
Class: Genetic Information Processing > Replication and repair
